Organism: Zhaonella formicivorans K32, genome GCF_004353525.1 (Clostridia); 9 of 14 orthologous groups of one pathway present.

- GlnS, Glutamyl-tRNA synthetase (COG0008; EC 6.1.1.17): EYS13_RS14380 (WP_227764075.1, 487 aa), EYS13_RS14880 (WP_227764247.1, 565 aa)
  tRNA(Glu) + L-glutamate + ATP = L-glutamyl-tRNA(Glu) + AMP + diphosphate
- HemA, Glutamyl-tRNA reductase (COG0373; EC 1.2.1.70): EYS13_RS04105 (WP_227766203.1, 437 aa)
  (S)-4-amino-5-oxopentanoate + tRNA(Glu) + NADP(+) = L-glutamyl-tRNA(Glu) + NADPH + H(+)
- HemL, Glutamate-1-semialdehyde aminotransferase (COG0001; EC 5.4.3.8): EYS13_RS02020 (WP_227765452.1, 417 aa), EYS13_RS04145 (WP_227766218.1, 437 aa)
  (S)-4-amino-5-oxopentanoate = 5-aminolevulinate
- HemB, Delta-aminolevulinic acid dehydratase (porphobilinogen synthase) (COG0113; EC 4.2.1.24): EYS13_RS04125 (WP_227766211.1, 325 aa)
  2 5-aminolevulinate = porphobilinogen + 2 H2O + H(+)
- HemC, Porphobilinogen deaminase (COG0181; EC 2.5.1.61): EYS13_RS04110 (WP_227766205.1, 313 aa)
  4 porphobilinogen + H2O = hydroxymethylbilane + 4 NH4(+)
- HemD, Uroporphyrinogen-III synthase (COG1587; EC 4.2.1.75): EYS13_RS04115 (WP_227766207.1, 512 aa)
  hydroxymethylbilane = uroporphyrinogen III + H2O
- HemE, Uroporphyrinogen-III decarboxylase (COG0407; EC 4.1.1.37): EYS13_RS00095 (WP_227764771.1, 346 aa), EYS13_RS07285 (WP_227767388.1, 378 aa), EYS13_RS07305 (WP_227767396.1, 342 aa), EYS13_RS09025 (WP_227761912.1, 382 aa), EYS13_RS11520 (WP_227762657.1, 367 aa), EYS13_RS11710 (WP_227762746.1, 391 aa)
  uroporphyrinogen III + 4 H(+) = coproporphyrinogen III + 4 CO2
- HemN, Coproporphyrinogen III oxidase, SAM-dependent (COG0635; EC 1.3.98.3): EYS13_RS03205 (WP_227765866.1, 482 aa), EYS13_RS07715 (WP_227767838.1, 379 aa)
  coproporphyrinogen III + 2 S-adenosyl-L-methionine = protoporphyrinogen IX + 2 5'-deoxyadenosine + 2 L-methionine + 2 CO2
- CysG2, Siroheme synthase (precorrin-2 oxidase/ferrochelatase domain) (COG1648; EC 1.3.1.76): EYS13_RS04100 (WP_227766201.1, 211 aa)
  precorrin-2 + NAD(+) = sirohydrochlorin + NADH + 2 H(+)
Not found in this genome: HemF (COG0408), FldA (COG0716), HemY (COG1232), HemJ (COG1981), HemH (COG0276)

Pathway or system: Heme biosynthesis.
